Methylamine degradation in Aliiglaciecola lipolytica E3

Class: One-carbon metabolism. Proteins placed by automatic annotation (unreviewed entries).

Other members. Genes: GLIP_0254 (K6Y8E5)
